Inositol phosphate metabolism - Fusobacterium mortiferum
KEGG pathway fmo00562
Organism: Fusobacterium mortiferum (Prokaryotes > Bacteria > Fusobacteriota > Fusobacterium)
Genes are placed on KEGG's reference pathway by orthology. The organism may not use every step.
Class: Metabolism > Carbohydrate metabolism

## Reactions
- Glycerone phosphate => D-Glyceraldehyde 3-phosphate. D-Glyceraldehyde 3-phosphate <=> Glycerone phosphate (R01015, EC 5.3.1.1). Catalysed by triosephosphate isomerase (TIM): C4N19_04575.
